PpGpp biosynthesis in Gryllotalpicola protaetiae

Class: Purine metabolism. Proteins placed by automatic annotation (unreviewed entries).

Sub-pathway: ppGpp from GTP
Step 1 of 2: GTP diphosphokinase (EC 2.7.6.5). Genes: D7I44_16465 (A0A387BVL4)
  GTP + ATP = guanosine 3'-diphosphate 5'-triphosphate + AMP [RHEA:22088]
